chlorophyll cycle

Organism: Solanum lycopersicum
Source: TomatoCyc table of 20230103 (computationally predicted pathway/genome database)

Identifier: PWY-5068
Synonyms: chlorophyll b biosynthesis
Pathway class: Chlorophyll a Biosynthesis
Linked pathways: chlorophyll a -> chlorophyll a degradation I; phytyl diphosphate -> phytyl diphosphate biosynthesis; chlorophyllide a -> 3,8-divinyl-chlorophyllide a biosynthesis I (aerobic, light-dependent)
Evidence in the reference record: computational
References: PMID 9770552

Summary (from the reference record of this pathway):
General Information: Chlorophyll a (Chla) and chlorophyll b (Chlb) are the light harvesting pigments that function to capture photons and transfer them to the reaction centers. Chla and Chlb share the same structure except for the side chain at C-7 which is a methyl group in Chla and a formyl group in Chlb. Whereas the biosynthesis of Chla has been widely reported (see chlorophyll a biosynthesis I and chlorophyll a biosynthesis II), that of Chlb has been more elusive. Although it has long been known that Chla appears before Chlb when chlorophyll synthesis begins, little was known of the formation of the formyl group of Chlb. The discovery of the chlorophyllide a oxidase (CAO) showed that this enzyme was sufficient for the transition of a- to b-type chlorophyll pigments [PMID 10758481, 10468639]. The subsequent reduction of Chlb, back to Chla (and its hydrolysis to chlorophyllide a) suggested the existence of a cyclic pathway for chlorophylls interconversion [PMID 8576141, 16228557].

Steps:
1. chlorophyllide b + phytyl diphosphate + 2 H+ => chlorophyll b + diphosphate (EC 2.5.1.62; RXN-7674)
   no enzyme is linked to this step in the database
   follows step 7
2. chlorophyll b + NAD(P)H => 71-hydroxychlorophyll a + NAD(P)+ (EC 1.1.1.294; RXN-7678)
   enzyme: chlorophyll b reductase, encoded by Solyc07g024000.3
3. 71-hydroxychlorophyll a + 2 reduced ferredoxin [iron-sulfur] cluster + 2 H+ => chlorophyll a + 2 oxidized ferredoxin [iron-sulfur] cluster + H2O (EC 1.17.7.2; RXN-7679)
   enzyme: 71-hydroxychlorophyll a reductase, encoded by Solyc09g091100.4
4. chlorophyll a + diphosphate => chlorophyllide a + phytyl diphosphate + H+ (EC 2.5.1.62; RXN1F-66)
   enzyme: chlorophyll synthetase, encoded by Solyc05g024190.3, Solyc08g014175.1, Solyc09g014760.4
5. chlorophyllide a + dioxygen + NADPH + H+ => 71-hydroxychlorophyllide a + H2O + NADP+ (EC 1.13.12.14; RXN-7676)
   enzyme: chlorophyllide a oxygenase, encoded by Solyc03g095750.2, Solyc04g024920.1, Solyc06g060310.3, Solyc09g015630.2, Solyc11g012850.2
6. 71-hydroxychlorophyllide a + dioxygen + NADPH + H+ => 71-dihydroxychlorophyllide a + H2O + NADP+ (EC 1.13.12.14; RXN-7677)
   enzyme: chlorophyllide a oxygenase, encoded by Solyc03g095750.2, Solyc04g024920.1, Solyc06g060310.3, Solyc09g015630.2, Solyc11g012850.2
7. 71-dihydroxychlorophyllide a => chlorophyllide b + H2O (RXN-18400; spontaneous)

Genes (10): Solyc07g024000, Solyc09g091100, Solyc05g024190, Solyc08g014175, Solyc09g014760, Solyc03g095750, Solyc04g024920, Solyc06g060310, Solyc09g015630, Solyc11g012850
